A KEGG organism pathway
Organism: Lelliottia sp. WB101 (Prokaryotes > Bacteria > Enterobacteria > Lelliottia)
Derived from the reference map by orthology, which does not show that the pathway is active here.

Reaction sequence 1
(1) beta-D-Glucose 6-phosphate => D-Glucono-1,5-lactone 6-phosphate. beta-D-Glucose 6-phosphate + NADP+ <=> D-Glucono-1,5-lactone 6-phosphate + NADPH + H+ (R02736, EC 1.1.1.363, 1.1.1.49). Catalysed by glucose-6-phosphate 1-dehydrogenase: zwf (DAI21_13745). Alternatively: beta-D-Glucose 6-phosphate + NAD+ <=> D-Glucono-1,5-lactone 6-phosphate + NADH + H+ (R10907, EC 1.1.1.363). Catalysed by glucose-6-phosphate 1-dehydrogenase: zwf.
(2) D-Glucono-1,5-lactone 6-phosphate => 6-Phospho-D-gluconate. D-Glucono-1,5-lactone 6-phosphate + H2O <=> 6-Phospho-D-gluconate (R02035, EC 3.1.1.31). Catalysed by 6-phosphogluconolactonase: DAI21_20000, DAI21_01805.
(3) 6-Phospho-D-gluconate => D-Ribulose 5-phosphate. 6-Phospho-D-gluconate + NADP+ <=> D-Ribulose 5-phosphate + CO2 + NADPH + H+ (R01528, EC 1.1.1.44). Catalysed by 6-phosphogluconate dehydrogenase: DAI21_12880. Alternatively: 6-Phospho-D-gluconate + NAD+ <=> D-Ribulose 5-phosphate + CO2 + NADH + H+ (R10221, EC 1.1.1.343). Catalysed by 6-phosphogluconate dehydrogenase: DAI21_12880.
(4) D-Ribulose 5-phosphate <=> D-Xylulose 5-phosphate (R01529, EC 5.1.3.1). Catalysed by ribulose-phosphate 3-epimerase: DAI21_06320.
(5) From the product of step 3: D-Ribulose 5-phosphate <=> D-Ribose 5-phosphate. D-Ribose 5-phosphate <=> D-Ribulose 5-phosphate (R01056, EC 5.3.1.6). Catalysed by ribose 5-phosphate isomerase A: DAI21_08830.
(6) D-Ribose 5-phosphate + D-Xylulose 5-phosphate <=> Sedoheptulose 7-phosphate + D-Glyceraldehyde 3-phosphate. Sedoheptulose 7-phosphate + D-Glyceraldehyde 3-phosphate <=> D-Ribose 5-phosphate + D-Xylulose 5-phosphate (R01641, EC 2.2.1.1). Catalysed by transketolase: DAI21_11860, DAI21_11865, tkt (DAI21_11380), tkt (DAI21_08785).
(7) Sedoheptulose 7-phosphate + D-Glyceraldehyde 3-phosphate <=> D-Erythrose 4-phosphate + D-Fructose 6-phosphate (R08575, EC 2.2.1.2). Catalysed by transaldolase: tal (DAI21_11385), tal (DAI21_01100).
(8) D-Erythrose 4-phosphate + D-Xylulose 5-phosphate <=> D-Fructose 6-phosphate + D-Glyceraldehyde 3-phosphate. D-Fructose 6-phosphate + D-Glyceraldehyde 3-phosphate <=> D-Erythrose 4-phosphate + D-Xylulose 5-phosphate (R01067, EC 2.2.1.1). Catalysed by transketolase: DAI21_11860, DAI21_11865, tkt.
(9) D-Fructose 6-phosphate <=> alpha-D-Glucose 6-phosphate. alpha-D-Glucose 6-phosphate <=> D-Fructose 6-phosphate (R13199, EC 5.3.1.9). Catalysed by glucose-6-phosphate isomerase: DAI21_03130.
(10) alpha-D-Glucose 6-phosphate <=> beta-D-Glucose 6-phosphate (R02739, EC 5.3.1.9). Catalysed by glucose-6-phosphate isomerase: DAI21_03130.

Reaction sequence 2
(1) beta-D-Glucose 6-phosphate => D-Glucono-1,5-lactone 6-phosphate. Reaction R02736 (zwf), as in step 1 of reaction sequence 1.
(2) D-Glucono-1,5-lactone 6-phosphate => 6-Phospho-D-gluconate. Reaction R02035 (DAI21_20000, DAI21_01805), as in step 2 of reaction sequence 1.
(3) 6-Phospho-D-gluconate => 2-Dehydro-3-deoxy-6-phospho-D-gluconate. 6-Phospho-D-gluconate <=> 2-Dehydro-3-deoxy-6-phospho-D-gluconate + H2O (R02036, EC 4.2.1.12). Catalysed by phosphogluconate dehydratase: edd (DAI21_13750).
(4) 2-Dehydro-3-deoxy-6-phospho-D-gluconate <=> D-Glyceraldehyde 3-phosphate + Pyruvate (R05605, EC 4.1.2.14). Catalysed by 2-dehydro-3-deoxyphosphogluconate aldolase / (4S)-4-hydroxy-2-oxoglutarate aldolase: DAI21_13755.

Reaction sequence 3 (genes listed for only part of it)
(1) D-Ribulose 5-phosphate + Formaldehyde <=> D-arabino-Hex-3-ulose 6-phosphate. Reaction R05338. No gene is listed for this step.
(2) D-arabino-Hex-3-ulose 6-phosphate <=> D-Fructose 6-phosphate. Reaction R05339. No gene is listed for this step.
(3) D-Fructose 6-phosphate => D-Fructose 1,6-bisphosphate. ATP + D-Fructose 6-phosphate <=> ADP + D-Fructose 1,6-bisphosphate (R00756, EC 2.7.1.11). Catalysed by 6-phosphofructokinase 1: pfkA (DAI21_04850); 6-phosphofructokinase 2: DAI21_17630.
(4) D-Fructose 1,6-bisphosphate <=> D-Glyceraldehyde 3-phosphate. D-Fructose 1,6-bisphosphate <=> Glycerone phosphate + D-Glyceraldehyde 3-phosphate (R01068, EC 4.1.2.13). Catalysed by fructose-bisphosphate aldolase, class II: DAI21_02570, DAI21_08800; fructose-bisphosphate aldolase, class I: DAI21_12585.

Further reactions
  D-Ribose 5-phosphate <=> 5-Phospho-alpha-D-ribose 1-diphosphate. ATP + D-Ribose 5-phosphate <=> AMP + 5-Phospho-alpha-D-ribose 1-diphosphate (R01049, EC 2.7.6.1). Catalysed by ribose-phosphate pyrophosphokinase: DAI21_14385.
  2-Dehydro-3-deoxy-D-gluconate => 2-Dehydro-3-deoxy-6-phospho-D-gluconate. ATP + 2-Dehydro-3-deoxy-D-gluconate <=> ADP + 2-Dehydro-3-deoxy-6-phospho-D-gluconate (R01541, EC 2.7.1.45). Catalysed by 2-dehydro-3-deoxygluconokinase: DAI21_03465, DAI21_05670.
  D-Fructose 1,6-bisphosphate => D-Fructose 6-phosphate. D-Fructose 1,6-bisphosphate + H2O <=> D-Fructose 6-phosphate + Orthophosphate (R00762, EC 3.1.3.11). Catalysed by fructose-1,6-bisphosphatase II: glpX (DAI21_04890); fructose-1,6-bisphosphatase I: DAI21_01880.
  alpha-D-Glucose 6-phosphate <=> beta-D-Fructose 6-phosphate (R02740, EC 5.3.1.9). Catalysed by glucose-6-phosphate isomerase: DAI21_03130.
  D-Gluconic acid => 6-Phospho-D-gluconate. ATP + D-Gluconic acid <=> ADP + 6-Phospho-D-gluconate (R01737, EC 2.7.1.12). Catalysed by gluconokinase: DAI21_06090.
  D-Gluconic acid <=> 2-Keto-D-gluconic acid. D-Gluconic acid + NADP+ <=> 2-Keto-D-gluconic acid + NADPH + H+ (R01739, EC 1.1.1.215). Catalysed by glyoxylate/hydroxypyruvate/2-ketogluconate reductase: DAI21_03475.
  D-Ribose <=> D-Ribose 5-phosphate. ATP + D-Ribose <=> ADP + D-Ribose 5-phosphate (R01051, EC 2.7.1.15). Catalysed by ribokinase: DAI21_04560.
  alpha-D-Ribose 1-phosphate <=> D-Ribose 5-phosphate (R01057, EC 5.4.2.2, 5.4.2.7). Catalysed by phosphoglucomutase: DAI21_20345; phosphopentomutase: deoB (DAI21_01245).
  2-Deoxy-D-ribose 1-phosphate <=> 2-Deoxy-D-ribose 5-phosphate (R02749, EC 5.4.2.7). Catalysed by phosphopentomutase: deoB.
  2-Deoxy-D-ribose 5-phosphate <=> D-Glyceraldehyde 3-phosphate. 2-Deoxy-D-ribose 5-phosphate <=> D-Glyceraldehyde 3-phosphate + Acetaldehyde (R01066, EC 4.1.2.4). Catalysed by deoxyribose-phosphate aldolase: DAI21_01255.
  Deoxyribose <=> 2-Deoxy-D-ribose 5-phosphate. 2-Deoxy-D-ribose 5-phosphate + ADP <=> Deoxyribose + ATP (R02750, EC 2.7.1.15). Catalysed by ribokinase: DAI21_04560.
  D-Glucose => D-Glucono-1,5-lactone. D-Glucose + Ubiquinone <=> D-Glucono-1,5-lactone + Ubiquinol (R06620, EC 1.1.5.2). Catalysed by quinoprotein glucose dehydrogenase: DAI21_00570.
  D-Ribose 1,5-bisphosphate => 5-Phospho-alpha-D-ribose 1-diphosphate. D-Ribose 1,5-bisphosphate + ATP <=> 5-Phospho-alpha-D-ribose 1-diphosphate + ADP (R06836, EC 2.7.4.23). Catalysed by ribose 1,5-bisphosphokinase: DAI21_02525.

This pathway is Pentose phosphate pathway - Lelliottia sp. WB101.
KEGG pathway lew00030
Class: Metabolism > Carbohydrate metabolism

Modules complete in this genome
  Glucuronate degradation, glucuronate => pyruvate + glyceraldehyde-3P (M00061)
  Pentose phosphate pathway (Pentose phosphate cycle) (M00004)
  PRPP biosynthesis, ribose-5P => PRPP (M00005)
  Pentose phosphate pathway, oxidative phase, glucose-6P => ribulose-5P (M00006)
  Pentose phosphate pathway, non-oxidative phase, fructose-6P => ribose-5P (M00007)
  Entner-Doudoroff pathway, glucose-6P => glyceraldehyde-3P + pyruvate (M00008)
  Galacturonate degradation, bacteria, galacturonate => pyruvate + glyceraldehyde-3P (M00631)
